EMBL GEMs Luteibacter rhizovicinus DSM 16549: Glycine and Serine Metabolism
Organism: Luteibacter rhizovicinus DSM 16549
8 reactions and 12 genes.
The model file names no subsystems; reactions are grouped by the subsystem or pathway that their identifiers have in BiGG, VMH, KEGG or MetaCyc, so a group may be only a fragment of its pathway.

1. D-serine dehydrogenase (DSERDHr)
   NADP+ + D-Serine ⇌ 2-Aminomalonate semialdehyde + H+ + NADPH  (cytosol)
   Genes: WP_046966563.1 or WP_046967746.1 or WP_046968380.1

2. L-serine dehydrogenase (LSERDHr), EC 1.1.1.276
   NADP+ + L-Serine ⇌ 2-Aminomalonate semialdehyde + H+ + NADPH  (cytosol)
   Genes: WP_046966563.1 or WP_046967135.1 or WP_046967746.1 or WP_046968380.1

3. Glycine hydroxymethyltransferase, reversible (GHMT2r), EC 2.1.2.1
   L-Serine + 5,6,7,8-Tetrahydrofolate ⇌ Glycine + H2O + 5,10-Methylenetetrahydrofolate  (cytosol)
   Genes: WP_046969471.1

4. Glycine C-acetyltransferase (GLYAT), EC 2.3.1.37
   Acetyl-CoA + Glycine ⇌ L-2-Amino-3-oxobutanoate + CoA  (cytosol)
   Genes: WP_046967367.1 or WP_046967510.1

5. Phosphoglycerate dehydrogenase (PGCD), EC 1.1.1.95
   3-Phospho-D-glycerate + NAD+ → 3-Phosphohydroxypyruvate + H+ + NADH  (cytosol)
   Genes: WP_046966875.1 or WP_046969672.1

6. Phosphoserine transaminase (PSERT), EC 2.6.1.52
   3-Phosphohydroxypyruvate + L-Glutamate → 2-Oxoglutarate + O-Phospho-L-serine  (cytosol)
   Genes: WP_046966083.1

7. L-serine deaminase (SERD_L), EC 4.3.1.19
   L-Serine → Ammonium + Pyruvate  (cytosol)
   Genes: WP_046965965.1

8. L-threonine dehydrogenase (THRD), EC 1.1.1.103
   NAD+ + L-Threonine → L-2-Amino-3-oxobutanoate + H+ + NADH  (cytosol)
   Genes: WP_046967409.1

Genes: WP_046966563.1, WP_046967746.1, WP_046968380.1, WP_046969471.1, WP_046967367.1, WP_046967510.1, WP_046967135.1, WP_046966875.1, WP_046969672.1, WP_046966083.1, WP_046965965.1, WP_046967409.1